Organism: Chitinophaga silvatica. Proteins placed by automatic annotation (unreviewed entries).

Sub-pathway: protein N(6)-(lipoyl)lysine from octanoyl-[acyl-carrier-protein]
Step 1 of 2: lipoyl(octanoyl) transferase (EC 2.3.1.181). Genes: lipB (DVR12_22350, A0A3E1Y5B1)
  octanoyl-[ACP] + L-lysyl-[protein] = N(6)-octanoyl-L-lysyl-[protein] + holo-[ACP] + H(+) [RHEA:17665]
Step 2 of 2: lipoyl synthase (EC 2.8.1.8). Genes: lipA (DVR12_06715, A0A3E1YE81)
  [[Fe-S] cluster scaffold protein carrying a second [4Fe-4S](2+) cluster] + N(6)-octanoyl-L-lysyl-[protein] + 2 oxidized [2Fe-2S]-[ferredoxin] + 2 S-adenosyl-L-methionine + 4 H(+) = [[Fe-S] cluster scaffold protein] + N(6)-[(R)-dihydrolipoyl]-L-lysyl-[protein] + 4 Fe(3+) + 2 hydrogen sulfide + 2 5'-deoxyadenosine + 2 L-methionine + 2 reduced [2Fe-2S]-[ferredoxin] [RHEA:16585]

Pathway: protein lipoylation via endogenous pathway (protein modification) in Chitinophaga silvatica.
